# Homologous recombination - Cellulosilyticum lentocellum
KEGG pathway cle03440
Organism: Cellulosilyticum lentocellum (Prokaryotes > Bacteria > Clostridia > Cellulosilyticum)
Projected from a reference pathway through KEGG orthologs, so not all of it need apply to this organism.
Class: Genetic Information Processing > Replication and repair

Homologous recombination (HR) is essential for the accurate repair of DNA double-strand breaks (DSBs), potentially lethal lesions. HR takes place in the late S-G2 phase of the cell cycle and involves the generation of a single-stranded region of DNA, followed by strand invasion, formation of a Holliday junction, DNA synthesis using the intact strand as a template, branch migration and resolution. It is investigated that RecA/Rad51 family proteins play a central role. The breast cancer susceptibility protein Brca2 and the RecQ helicase BLM (Bloom syndrome mutated) are tumor suppressors that maintain genome integrity, at least in part, through HR.

[Genes]
- Clole_1346: single-stranded-DNA-specific exonuclease RecJ [K07462; EC 3.1.-.-]
- Clole_1072: single-strand binding protein [K03111]
- Clole_0945: single-strand binding protein [K03111]
- Clole_2631: single-strand binding protein/Primosomal replication protein n [K03111]
- Clole_0004: DNA replication and repair protein RecF [K03629]
- Clole_2062: DNA repair protein RecO [K03584]
- Clole_1032: Recombination protein recR [K06187]
- Clole_2467: recA protein [K03553]
- Clole_2063: DNA polymerase I [K02335; EC 2.7.7.7]
- Clole_2381: Holliday junction DNA helicase RuvA [K03550]
- Clole_2380: Holliday junction ATP-dependent DNA helicase ruvB [K03551; EC 5.6.2.4]
- Clole_1786: ATP-dependent DNA helicase RecG [K03655; EC 5.6.2.4]
- Clole_2403: putative transcriptional regulator [K03655; EC 5.6.2.4]
- Clole_3024: helicase, RecD/TraA family [K03581; EC 3.1.11.5]
- Clole_3601: helicase, RecD/TraA family [K03581; EC 3.1.11.5]
- Clole_2585: DNA polymerase III, alpha subunit [K02337; EC 2.7.7.7]
- Clole_2523: DNA polymerase III, alpha subunit [K03763; EC 2.7.7.7]
- Clole_0002: DNA polymerase III, beta subunit [K02338; EC 2.7.7.7]
- Clole_1030: DNA polymerase III, subunits gamma and tau [K02343; EC 2.7.7.7]
- Clole_2121: DNA polymerase III, delta subunit [K02340; EC 2.7.7.7]
- Clole_0013: DNA polymerase III, delta prime subunit [K02341; EC 2.7.7.7]
- Clole_0717: Exonuclease RNase T and DNA polymerase III [K02342; EC 2.7.7.7]
- Clole_1693: DNA polymerase III, epsilon subunit [K02342; EC 2.7.7.7]
- Clole_1772: primosomal protein N' [K04066; EC 5.6.2.4]
